Carbon fixation in photosynthetic organisms - Aciduliprofundum boonei
KEGG pathway abi00710
Organism: Aciduliprofundum boonei (Prokaryotes > Archaea > Thermoplasmatota > Aciduliprofundum)
Genes are placed on KEGG's reference pathway by orthology. The organism may not use every step.
Class: Metabolism > Energy metabolism

Reductive pentose phosphate cycle (Calvin cycle) (module M00165, partly present)
1. CO2 + D-Ribulose 1,5-bisphosphate => 3-Phospho-D-glycerate. D-Ribulose 1,5-bisphosphate + CO2 + H2O <=> 2 3-Phospho-D-glycerate (R00024, EC 4.1.1.39). Catalysed by ribulose-bisphosphate carboxylase large chain: Aboo_1084.
2. 3-Phospho-D-glycerate => 3-Phospho-D-glyceroyl phosphate. ATP + 3-Phospho-D-glycerate <=> ADP + 3-Phospho-D-glyceroyl phosphate (R01512, EC 2.7.2.3). Catalysed by phosphoglycerate kinase: Aboo_0608.
3. 3-Phospho-D-glyceroyl phosphate => D-Glyceraldehyde 3-phosphate. D-Glyceraldehyde 3-phosphate + Orthophosphate + NAD+ <=> 3-Phospho-D-glyceroyl phosphate + NADH + H+ (R01061, EC 1.2.1.12). Catalysed by glyceraldehyde 3-phosphate dehydrogenase (phosphorylating): Aboo_0431.
4. D-Glyceraldehyde 3-phosphate <=> Glycerone phosphate (R01015, EC 5.3.1.1). Catalysed by triosephosphate isomerase (TIM): Aboo_0509.
5. D-Glyceraldehyde 3-phosphate + Glycerone phosphate => D-Fructose 1,6-bisphosphate. Reaction R01068. No gene is listed for this step.
6. D-Fructose 1,6-bisphosphate => D-Fructose 6-phosphate. Reaction R00762. No gene is listed for this step.
7. D-Fructose 6-phosphate + D-Glyceraldehyde 3-phosphate <=> D-Erythrose 4-phosphate + D-Xylulose 5-phosphate (R01067, EC 2.2.1.1). Catalysed by transketolase: Aboo_0711, Aboo_0712.
8. D-Erythrose 4-phosphate + Glycerone phosphate => Sedoheptulose 1,7-bisphosphate. Reaction R01829. No gene is listed for this step.
9. From the product of step 7: D-Erythrose 4-phosphate + D-Fructose 6-phosphate => Sedoheptulose 7-phosphate + D-Glyceraldehyde 3-phosphate. Sedoheptulose 7-phosphate + D-Glyceraldehyde 3-phosphate <=> D-Erythrose 4-phosphate + D-Fructose 6-phosphate (R08575, EC 2.2.1.2). Catalysed by transaldolase: Aboo_0710.
10. From the product of step 8: Sedoheptulose 1,7-bisphosphate => Sedoheptulose 7-phosphate. Reaction R01845. No gene is listed for this step.
11. Sedoheptulose 7-phosphate + D-Glyceraldehyde 3-phosphate <=> D-Ribose 5-phosphate + D-Xylulose 5-phosphate (R01641, EC 2.2.1.1). Catalysed by transketolase: Aboo_0711, Aboo_0712.
12. D-Ribose 5-phosphate <=> D-Ribulose 5-phosphate (R01056, EC 5.3.1.6). Catalysed by ribose 5-phosphate isomerase A: Aboo_0548.
13. From the product of step 11: D-Xylulose 5-phosphate => D-Ribulose 5-phosphate. D-Ribulose 5-phosphate <=> D-Xylulose 5-phosphate (R01529, EC 5.1.3.1). Catalysed by ribulose-phosphate 3-epimerase: Aboo_0481.
14. D-Ribulose 5-phosphate => D-Ribulose 1,5-bisphosphate. ATP + D-Ribulose 5-phosphate <=> ADP + D-Ribulose 1,5-bisphosphate (R01523, EC 2.7.1.19). Catalysed by phosphoribulokinase: Aboo_1332.

Further reactions
  Pyruvate => Phosphoenolpyruvate. ATP + Pyruvate + Orthophosphate <=> AMP + Phosphoenolpyruvate + Diphosphate (R00206, EC 2.7.9.1). Catalysed by pyruvate, orthophosphate dikinase: Aboo_0356.
